KDO(2)-lipid A biosynthesis in Qipengyuania marisflavi

Class: Glycolipid biosynthesis. Proteins placed by automatic annotation (unreviewed entries).

Other members. Genes: acpP (FEV51_06850, A0A5S3P760)
